Organism: Lampropedia puyangensis. Proteins placed by automatic annotation (unreviewed entries).

Sub-pathway: L-leucine from 3-methyl-2-oxobutanoate
Step 1 of 4: 2-isopropylmalate synthase (EC 2.3.3.13). Genes: leuA (E9531_09840, A0A4S8F2V7), leuA (E9531_11940, A0A4V4GR13)
  3-methyl-2-oxobutanoate + acetyl-CoA + H2O = (2S)-2-isopropylmalate + CoA + H(+) [RHEA:21524]
Step 2 of 4: 3-isopropylmalate dehydratase (EC 4.2.1.33). Genes: leuD (E9531_15180, A0A4S8ETX9), leuC (E9531_15190, A0A4S8EU64)
  (2R,3S)-3-isopropylmalate = (2S)-2-isopropylmalate [RHEA:32287]
Step 3 of 4: 3-isopropylmalate dehydrogenase (EC 1.1.1.85). Genes: leuB (E9531_02220, A0A4S8FFR8)
  (2R,3S)-3-isopropylmalate + NAD(+) = 4-methyl-2-oxopentanoate + CO2 + NADH [RHEA:32271]
Step 4 of 4: branched-chain-amino-acid transaminase (EC 2.6.1.42). Genes: E9531_11845 (A0A4S8EYG7)
  L-leucine + 2-oxoglutarate = 4-methyl-2-oxopentanoate + L-glutamate [RHEA:18321]
  L-valine + 2-oxoglutarate = 3-methyl-2-oxobutanoate + L-glutamate [RHEA:24813]
  L-isoleucine + 2-oxoglutarate = (S)-3-methyl-2-oxopentanoate + L-glutamate [RHEA:24801]

Pathway: L-leucine biosynthesis (amino-acid biosynthesis) in Lampropedia puyangensis.
